Organism: Casuarius casuarius. Proteins placed by automatic annotation (unreviewed entries).

Sub-pathway: glutaryl-CoA from L-lysine
Step 1 of 6: saccharopine dehydrogenase (NADP(+), L-lysine-forming) (EC 1.5.1.8); saccharopine dehydrogenase (NAD(+), L-glutamate-forming) (EC 1.5.1.9). Genes: Aass (CASCAS_R02905, A0A7K8NKC8)
  L-saccharopine + NADP(+) + H2O = L-lysine + 2-oxoglutarate + NADPH + H(+) [RHEA:19373]
  L-saccharopine + NAD(+) + H2O = (S)-2-amino-6-oxohexanoate + L-glutamate + NADH + H(+) [RHEA:24520]

Not placed at a step:
Other members. Genes: Dlst (CASCAS_R06502, A0A7K8N4L1)

Pathway: L-lysine degradation via saccharopine pathway (amino-acid degradation) in Casuarius casuarius.
